# Protein biosynthesis > ribosome biogenesis > large ribosomal subunit (LSU) > LSU proteome > component RPL36

Organism: Avicennia marina
Source: MapMan bin assignment (PLAZA 5.0)

Genes assigned to this bin (4):
MSTRG.4856, MSTRG.83, MSTRG.28222, MSTRG.8464

Identifier: 17.1.2.1.37
Parent bin: Protein biosynthesis > ribosome biogenesis > large ribosomal subunit (LSU) > LSU proteome
